Nucleotide metabolism > pyrimidines > salvage pathway > uridine/cytidine kinase (UCK)
Brassica oleracea, MapMan bin assignment (PLAZA 5.0)

Identifier: 6.2.2.1
Parent bin: Nucleotide metabolism > pyrimidines > salvage pathway

Genes assigned to this bin (7):
BolC1t02181H, BolC2t11448H, BolC3t21622H, BolC4t26371H, BolC7t44138H, BolC9t53282H, BolC9t57566H
